TCA cycle in Methylomonas denitrificans FJG1
Subsystem of EMBL GEMs Methylomonas denitrificans FJG1, a genome-scale metabolic model of Methylomonas denitrificans FJG1. It holds 3 reactions and 3 genes.
The model file names no subsystems; reactions are grouped by the subsystem or pathway that their identifiers have in BiGG, VMH, KEGG or MetaCyc, so a group may be only a fragment of its pathway.

reaction | equation | compartment | EC | gene rule | PMID
PC: Pyruvate carboxylase | ATP + Bicarbonate + Pyruvate -> ADP + H+ + Oxaloacetate + Phosphate | cytosol | 6.4.1.1 | WP_062328200.1 | -
PDHcr: Pyruvate dehydrogenase (dihydrolipoamide dehydrogenase) reversible | NAD+ + Dihydrolipoamide -> H+ + NADH + Lipoamide | cytosol | 1.8.1.4 | WP_062328167.1 | -
AKGDa: Oxoglutarate dehydrogenase (lipoamide) | 2-Oxoglutarate + H+ + Lipoamide <-> CO2 + S Succinyldihydrolipoamide | cytosol | 1.2.4.2 | WP_062329454.1 | -

Genes: WP_062329454.1, WP_062328200.1, WP_062328167.1